Organism: Capsicum annuum
Source: MapMan bin assignment (PLAZA 5.0)

Component (1):
CAN.G419.18

Component (2):
CAN.G1045.24, CAN.G134.92

MapMan bin: RNA biosynthesis > RNA polymerase II-dependent transcription > transcription elongation > SPT4-SPT5 transcription elongation complex
Identifier: 15.3.5.3
Parent bin: RNA biosynthesis > RNA polymerase II-dependent transcription > transcription elongation
Child terms with annotated genes: RNA biosynthesis > RNA polymerase II-dependent transcription > transcription elongation > SPT4-SPT5 transcription elongation complex > component SPT4 (1); RNA biosynthesis > RNA polymerase II-dependent transcription > transcription elongation > SPT4-SPT5 transcription elongation complex > component SPT5 (2)
